Organism: Brachypodium distachyon
Source: MapMan bin assignment (PLAZA 5.0)

Genes assigned to this bin (3):
- LOC100835060 (probable protein transport Sec1a)
- LOC100835188 (probable protein transport Sec1a)
- LOC100836060 (probable protein transport Sec1b)

MapMan bin: Cell cycle organisation > cytokinesis > cell-plate formation > cell-plate-SNARE assembly protein (SEC11/KEULE)
Identifier: 13.4.2.4
Parent bin: Cell cycle organisation > cytokinesis > cell-plate formation
